Organism: Mus musculus (translated from human by orthology)

Regulation collected from pathway and interaction resources:
Tcf7l1 induces transcription of [this gene product] [Pavlidis2021; PMID 24648413]

Target: Zic5
Identifier: A0A0R4J0E2